MapMan bin: Protein translocation > chloroplast > thylakoid membrane SRP insertion system > membrane insertase (ALB3/ALB4)
Species: Zoysia japonica ssp. nagirizaki
Database: MapMan bin assignment (PLAZA 5.0)
Identifier: 23.1.7.5
Parent bin: Protein translocation > chloroplast > thylakoid membrane SRP insertion system

Genes assigned to this bin (3):
- Zjn_sc00011.1.g04470.1.sm.mkhc
- Zjn_sc00013.1.g09820.1.am.mkhc
- Zjn_sc00014.1.g09860.1.am.mkhc
